Acetyl-CoA biosynthesis in Rhodobium orientis

Class: Metabolic intermediate biosynthesis. Proteins placed by automatic annotation (unreviewed entries).

Sub-pathway: acetyl-CoA from acetate
Step 1 of 2: acetate kinase (EC 2.7.2.1). Genes: ackA (CH339_19910, A0A327JGL5), ackA (CH339_07070, A0A327JPI6), ackA (CH339_17170, A0A327JQL7), ackA (CH339_01525, A0A327JVW1)
  acetate + ATP = acetyl phosphate + ADP [RHEA:11352]
Step 2 of 2: phosphate acetyltransferase (EC 2.3.1.8). Genes: CH339_17175 (A0A327JH83)
  acetyl-CoA + phosphate = acetyl phosphate + CoA [RHEA:19521]
